Organism: Fragaria vesca
Source: MapMan bin assignment (PLAZA 5.0)

Genes assigned to this bin (6):
FvH4_1g18831 FvH4_1g18850 FvH4_5g33740 FvH4_4g10540 FvH4_7g04810 FvH4_1g24570

MapMan bin: Carbohydrate metabolism > gluconeogenesis > phosphoenolpyruvate carboxykinase
Identifier: 3.10.1
Parent bin: Carbohydrate metabolism > gluconeogenesis
